Organism: Secundilactobacillus silagincola. Proteins placed by automatic annotation (unreviewed entries).

Sub-pathway: UDP-N-acetyl-alpha-D-glucosamine from N-acetyl-alpha-D-glucosamine 1-phosphate
Step 1 of 1: UDP-N-acetylglucosamine diphosphorylase (EC 2.7.7.23); glucosamine-1-phosphate N-acetyltransferase (EC 2.3.1.157). Genes: glmU (IWT5_01984, A0A1Z5J4K2)
  N-acetyl-alpha-D-glucosamine 1-phosphate + UTP + H(+) = UDP-N-acetyl-alpha-D-glucosamine + diphosphate [RHEA:13509]
  alpha-D-glucosamine 1-phosphate + acetyl-CoA = N-acetyl-alpha-D-glucosamine 1-phosphate + CoA + H(+) [RHEA:13725]

Pathway: UDP-N-acetyl-alpha-D-glucosamine biosynthesis (nucleotide-sugar biosynthesis) in Secundilactobacillus silagincola.
